# RNA processing > organelle machinery > RNA modification > tRNA modification > GTPase (TrmE)

Organism: Sequoiadendron giganteum
Source: MapMan bin assignment (PLAZA 5.0)

Genes assigned to this bin (1):
- SEGI_22824

Identifier: 16.11.3.1.2
Parent bin: RNA processing > organelle machinery > RNA modification > tRNA modification
